Pathway: Carbon fixation pathways in prokaryotes - Kocuria sp. KD4
KEGG pathway kod00720
Organism: Kocuria sp. KD4 (Prokaryotes > Bacteria > Actinomycetota > Kocuria)
Projected from a reference pathway through KEGG orthologs, so not all of it need apply to this organism.
Class: Metabolism > Energy metabolism

Phosphate acetyltransferase-acetate kinase pathway, acetyl-CoA => acetate (module M00579, complete in this genome):
1. Acetyl-CoA <=> Acetyl phosphate. Acetyl-CoA + Orthophosphate <=> CoA + Acetyl phosphate (R00230, EC 2.3.1.8). Catalysed by phosphate acetyltransferase: pta (HBK84_00825).
2. Acetyl phosphate <=> Acetate. ATP + Acetate <=> ADP + Acetyl phosphate (R00315, EC 2.7.2.1). Catalysed by acetate kinase: HBK84_00820.

Reductive citrate cycle (Arnon-Buchanan cycle) (module M00173, partly present):
1. Acetyl-CoA => Pyruvate. Reaction R01196 or R10866. No gene is listed for this step.
2. Pyruvate => Phosphoenolpyruvate. Reaction R00199 or R00206. No gene is listed for this step.
3. Phosphoenolpyruvate => Oxaloacetate. Reaction R00345. No gene is listed for this step.
* Alternative to steps 2-3: Pyruvate => Oxaloacetate. ATP + Pyruvate + HCO3- <=> ADP + Orthophosphate + Oxaloacetate (R00344, EC 6.4.1.1). Catalysed by pyruvate carboxylase: HBK84_07950.
4. Oxaloacetate => (S)-Malate. (S)-Malate + NAD+ <=> Oxaloacetate + NADH + H+ (R00342, EC 1.1.1.37). Catalysed by malate dehydrogenase: HBK84_04255.
5. (S)-Malate <=> Fumarate. (S)-Malate <=> Fumarate + H2O (R01082, EC 4.2.1.2). Catalysed by fumarate hydratase, class II: HBK84_09290.
6. Fumarate <=> Succinate. Quinone + Succinate <=> Hydroquinone + Fumarate (R02164, EC 1.3.5.1). Catalysed by succinate dehydrogenase flavoprotein subunit: HBK84_03970, HBK84_09545; succinate dehydrogenase iron-sulfur subunit: HBK84_01395, HBK84_03965, HBK84_09550; succinate dehydrogenase cytochrome b subunit: HBK84_01400, HBK84_03975, sdhC (HBK84_09535); succinate dehydrogenase membrane anchor subunit: HBK84_09540.
7. Succinate => Succinyl-CoA. ATP + Succinate + CoA <=> ADP + Orthophosphate + Succinyl-CoA (R00405, EC 6.2.1.5). Catalysed by succinyl-CoA synthetase alpha subunit: sucD (HBK84_09665); succinyl-CoA synthetase beta subunit: sucC (HBK84_09670).
8. Succinyl-CoA => 2-Oxoglutarate. Reaction R01197. No gene is listed for this step.
9. 2-Oxoglutarate => Isocitrate. Isocitrate + NADP+ <=> 2-Oxoglutarate + CO2 + NADPH + H+ (R00267, EC 1.1.1.42). Catalysed by isocitrate dehydrogenase: HBK84_04265.
10. Isocitrate => cis-Aconitate. Isocitrate <=> cis-Aconitate + H2O (R01900, EC 4.2.1.3). Catalysed by aconitate hydratase A / 2-methylisocitrate dehydratase: acnA (HBK84_07450).
11. cis-Aconitate => Citrate. Citrate <=> cis-Aconitate + H2O (R01325, EC 4.2.1.3). Catalysed by aconitate hydratase A / 2-methylisocitrate dehydratase: acnA.
12. Citrate => (3S)-Citryl-CoA. Reaction R01322. No gene is listed for this step.
13. (3S)-Citryl-CoA => Oxaloacetate + Acetyl-CoA. Reaction R00354. No gene is listed for this step.

Further reactions:
* Acetoacetyl-CoA => Acetyl-CoA. 2 Acetyl-CoA <=> CoA + Acetoacetyl-CoA (R00238, EC 2.3.1.9). Catalysed by acetyl-CoA C-acetyltransferase: HBK84_01295, HBK84_08915.
* 10-Formyltetrahydrofolate => 5,10-Methenyltetrahydrofolate. 5,10-Methenyltetrahydrofolate + H2O <=> 10-Formyltetrahydrofolate + H+ (R01655, EC 3.5.4.9). Catalysed by methylenetetrahydrofolate dehydrogenase (NADP+) / methenyltetrahydrofolate cyclohydrolase: HBK84_09585.
* 5,10-Methenyltetrahydrofolate => 5,10-Methylenetetrahydrofolate. 5,10-Methylenetetrahydrofolate + NADP+ <=> 5,10-Methenyltetrahydrofolate + NADPH (R01220, EC 1.5.1.5). Catalysed by methylenetetrahydrofolate dehydrogenase (NADP+) / methenyltetrahydrofolate cyclohydrolase: HBK84_09585.
* 5,10-Methylenetetrahydrofolate => 5-Methyltetrahydrofolate. 5-Methyltetrahydrofolate + NAD+ <=> 5,10-Methylenetetrahydrofolate + NADH + H+ (R07168, EC 1.5.1.54). Catalysed by methylenetetrahydrofolate reductase (NADH): HBK84_11280.
* Acetate => Acetyl-CoA. ATP + Acetate + CoA <=> AMP + Diphosphate + Acetyl-CoA (R00235, EC 6.2.1.1). Catalysed by acetyl-CoA synthetase: HBK84_01025, HBK84_01410, acs (HBK84_02445), HBK84_08815.

Modules complete in this genome:
* Phosphate acetyltransferase-acetate kinase pathway, acetyl-CoA => acetate (M00579)
